# Base excision repair - Neisseria elongata
KEGG pathway nel03410
Organism: Neisseria elongata (Prokaryotes > Bacteria > Betaproteobacteria > Neisseria)
The steps and any description are KEGG's general ones. This genome's genes are matched to them by orthology.
Class: Genetic Information Processing > Replication and repair

Base excision repair (BER) is the predominant DNA damage repair pathway for the processing of small base lesions, derived from oxidation and alkylation damages. BER is normally defined as DNA repair initiated by lesion-specific DNA glycosylases and completed by either of the two sub-pathways: short-patch BER where only one nucleotide is replaced and long-patch BER where 2-13 nucleotides are replaced. Each sub-pathway of BER relies on the formation of protein complexes that assemble at the site of the DNA lesion and facilitate repair in a coordinated fashion. This process of complex formation appears to provide an increase in specificity and efficiency to the BER pathway, thereby facilitating the maintenance of genome integrity by preventing the accumulation of highly toxic repair intermediates.

Genes
NELON_11065: uracil-DNA glycosylase [K03648; EC 3.2.2.27]
NELON_02245: adenine glycosylase [K03575; EC 3.2.2.31]
NELON_08430: 5-hydroxymethyluracil DNA glycosylase [K10563; EC 3.2.2.23, 4.2.99.18]
NELON_02380: DNA-3-methyladenine glycosylase [K01246; EC 3.2.2.20]
NELON_02140: hypothetical protein [K21929; EC 3.2.2.27]
NELON_04945: exodeoxyribonuclease III [K01142; EC 3.1.11.2]
NELON_09090: exodeoxyribonuclease III [K01142; EC 3.1.11.2]
NELON_00190: DNA polymerase I [K02335; EC 2.7.7.7]
NELON_00990: single-stranded DNA exonuclease [K07462; EC 3.1.-.-]
NELON_09275: DNA ligase [K01972; EC 6.5.1.2]
